A KEGG organism pathway
Organism: Oceanicaulis alexandrii (Prokaryotes > Bacteria > Alphaproteobacteria > Oceanicaulis)
The steps and any description are KEGG's general ones. This genome's genes are matched to them by orthology.
Only part of this genome's gene assignments is listed here.

Reactions
L-Alanine <=> D-Alanine (R00401, EC 5.1.1.1). Catalysed by alanine racemase: alr (ABWI01_02770).
D-Alanine => D-Alanyl-D-alanine. ATP + 2 D-Alanine <=> ADP + Orthophosphate + D-Alanyl-D-alanine (R01150, EC 6.3.2.4). Catalysed by D-alanine-D-alanine ligase: ABWI01_12850.
D-Glutamine => D-Glutamate. D-Glutamine + H2O <=> D-Glutamate + Ammonia (R01579, EC 3.5.1.2). Catalysed by glutaminase: ABWI01_10080; phosphoribosylformylglycinamidine synthase subunit PurQ / glutaminase: purQ (ABWI01_13585).
LL-2,6-Diaminoheptanedioate <=> meso-2,6-Diaminoheptanedioate (R02735, EC 5.1.1.7). Catalysed by diaminopimelate epimerase: dapF (ABWI01_09185).
meso-2,6-Diaminoheptanedioate => L-Lysine. meso-2,6-Diaminoheptanedioate <=> L-Lysine + CO2 (R00451, EC 4.1.1.20). Catalysed by bifunctional diaminopimelate decarboxylase / aspartate kinase: ABWI01_05815.

The pathway described above: D-Amino acid metabolism - Oceanicaulis alexandrii
KEGG pathway oax00470
Class: Metabolism > Metabolism of other amino acids
